Propanoate metabolism in Bulleidia extructa W1219
Subsystem of AGORA2 Bulleidia extructa W1219, a genome-scale metabolic model of Bulleidia extructa W1219, version 2.01. It holds 5 reactions and 5 genes.

- 2-Hydroxybutyrate + NAD+ <-> 2-Oxobutanoate + H+ + NADH in the cytosol. 2-Hydroxybutyrate:NAD+ Oxidoreductase (EC 1.1.1.27), encoded by g.2936.peg.228.
- 2-Oxobutanoate + CoA -> Formate + Propanoyl-CoA in the cytosol. 2-Oxobutanoate formate lyase (EC 2.3.1.54), encoded by g.2936.peg.607.
- phosphate + Propanoyl-CoA -> CoA + Propanoyl phosphate in the cytosol. Phosphate acetyltransferase (EC 2.3.1.8), encoded by g.2936.peg.1117.
- ADP + Propanoyl phosphate <-> ATP + Propionate in the cytosol. Propionate kinase (EC 2.7.2.1), encoded by g.2936.peg.292.
- Acetoacetate + ATP + CoA -> Acetoacetyl-CoA + AMP + Diphosphate in the cytosol. Acetoacetyl Coenzyme A:Acetate Coa-Transferase (EC 6.2.1.16), encoded by unknown gene and g.2936.peg.734.

Genes: g.2936.peg.228, g.2936.peg.734, g.2936.peg.607, g.2936.peg.292, g.2936.peg.1117